L-tryptophan biosynthesis in Aliiroseovarius sediminilitoris

Class: Amino-acid biosynthesis. Proteins placed by automatic annotation (unreviewed entries).

Sub-pathway: L-tryptophan from chorismate
Step 1 of 5: anthranilate synthase (EC 4.1.3.27). Genes: trpE (SAMN05444851_2100, A0A1I0Q0H5)
  chorismate + L-glutamine = anthranilate + pyruvate + L-glutamate + H(+) [RHEA:21732]
Step 2 of 5: anthranilate phosphoribosyltransferase (EC 2.4.2.18). Genes: trpD (SAMN05444851_2257, A0A1I0Q645)
  N-(5-phospho-beta-D-ribosyl)anthranilate + diphosphate = 5-phospho-alpha-D-ribose 1-diphosphate + anthranilate [RHEA:11768]
Step 3 of 5: phosphoribosylanthranilate isomerase (EC 5.3.1.24). Genes: trpF (SAMN05444851_0809, A0A1I0NGX1)
  N-(5-phospho-beta-D-ribosyl)anthranilate = 1-(2-carboxyphenylamino)-1-deoxy-D-ribulose 5-phosphate [RHEA:21540]
Step 4 of 5: indole-3-glycerol-phosphate synthase (EC 4.1.1.48). Genes: trpC (SAMN05444851_2258, A0A1I0Q699)
  1-(2-carboxyphenylamino)-1-deoxy-D-ribulose 5-phosphate + H(+) = (1S,2R)-1-C-(indol-3-yl)glycerol 3-phosphate + CO2 + H2O [RHEA:23476]
Step 5 of 5: tryptophan synthase (EC 4.2.1.20). Genes: trpB (SAMN05444851_0331, A0A1I0MV04), trpB (SAMN05444851_0810, A0A1I0NGM8), trpA (SAMN05444851_1194, A0A1I0NY55)
  (1S,2R)-1-C-(indol-3-yl)glycerol 3-phosphate + L-serine = D-glyceraldehyde 3-phosphate + L-tryptophan + H2O [RHEA:10532]
